Organism: Xanthomonas hortorum pv. vitians. Proteins placed by automatic annotation (unreviewed entries).

Sub-pathway: (S)-allantoin from urate
Step 3 of 3: 2-oxo-4-hydroxy-4-carboxy-5-ureidoimidazoline decarboxylase (EC 4.1.1.97). Genes: pucL (CFBP498_04110, A0A6V7BKM0)
  5-hydroxy-2-oxo-4-ureido-2,5-dihydro-1H-imidazole-5-carboxylate + H(+) = (S)-allantoin + CO2 [RHEA:26301]

Pathway: urate degradation (purine metabolism) in Xanthomonas hortorum pv. vitians.
